UMP biosynthesis via de novo pathway in Meira miltonrushii

Class: Pyrimidine metabolism. Proteins placed by automatic annotation (unreviewed entries).

Sub-pathway: (S)-dihydroorotate from bicarbonate
Step 2 of 3: aspartate carbamoyltransferase (EC 2.1.3.2); carbamoyl-phosphate synthase (glutamine-hydrolyzing) (EC 6.3.5.5); carbamoyl-phosphate synthase (ammonia) (EC 6.3.4.16); glutaminase (EC 3.5.1.2). Genes: FA14DRAFT_116734 (A0A316VJA3)
  carbamoyl phosphate + L-aspartate = N-carbamoyl-L-aspartate + phosphate + H(+) [RHEA:20013]
  hydrogencarbonate + L-glutamine + 2 ATP + H2O = carbamoyl phosphate + L-glutamate + 2 ADP + phosphate + 2 H(+) [RHEA:18633]
  hydrogencarbonate + NH4(+) + 2 ATP = carbamoyl phosphate + 2 ADP + phosphate + 2 H(+) [RHEA:18029]
  L-glutamine + H2O = L-glutamate + NH4(+) [RHEA:15889]

Sub-pathway: orotate from (S)-dihydroorotate (quinone route)
Step 1 of 1: dihydroorotate dehydrogenase (quinone) (EC 1.3.5.2). Genes: FA14DRAFT_117058 (A0A316VK90)
  (S)-dihydroorotate + a quinone = orotate + a quinol [RHEA:30187]

Sub-pathway: UMP from orotate
Step 2 of 2: orotidine-5'-phosphate decarboxylase (EC 4.1.1.23). Genes: FA14DRAFT_51610 (A0A316VES0)
  orotidine 5'-phosphate + H(+) = UMP + CO2 [RHEA:11596]

Not placed at a step:
Other members. Genes: FA14DRAFT_66165 (A0A316VA07), FA14DRAFT_119152 (A0A316VIP4)
